Organism: Novosphingobium hassiacum. Proteins placed by automatic annotation (unreviewed entries).

Sub-pathway: phenylpyruvate from prephenate
Step 1 of 1: prephenate dehydratase (EC 4.2.1.51). Genes: GGQ88_003498 (A0A7W6A2R4)
  prephenate + H(+) = 3-phenylpyruvate + CO2 + H2O [RHEA:21648]

Pathway: L-phenylalanine biosynthesis (amino-acid biosynthesis) in Novosphingobium hassiacum.
